D-ribose degradation in Spirodela intermedia

Class: Carbohydrate metabolism. Proteins placed by automatic annotation (unreviewed entries).

Sub-pathway: D-ribose 5-phosphate from beta-D-ribopyranose
Step 2 of 2: ribokinase (EC 2.7.1.15). Genes: SI8410_15019122 (A0A7I8LGT3)
  D-ribose + ATP = D-ribose 5-phosphate + ADP + H(+) [RHEA:13697]
